Organism: Mobilicoccus pelagius NBRC 104925. Proteins placed by automatic annotation (unreviewed entries).

Sub-pathway: L-tryptophan from chorismate
Step 1 of 5: anthranilate synthase (EC 4.1.3.27). Genes: trpE (MOPEL_029_01550, H5UQ67)
  chorismate + L-glutamine = anthranilate + pyruvate + L-glutamate + H(+) [RHEA:21732]
Step 2 of 5: anthranilate phosphoribosyltransferase (EC 2.4.2.18). Genes: trpD (MOPEL_130_01010, H5UUT6)
  N-(5-phospho-beta-D-ribosyl)anthranilate + diphosphate = 5-phospho-alpha-D-ribose 1-diphosphate + anthranilate [RHEA:11768]
Step 4 of 5: indole-3-glycerol-phosphate synthase (EC 4.1.1.48). Genes: trpC (MOPEL_029_01590, H5UQ71)
  1-(2-carboxyphenylamino)-1-deoxy-D-ribulose 5-phosphate + H(+) = (1S,2R)-1-C-(indol-3-yl)glycerol 3-phosphate + CO2 + H2O [RHEA:23476]
Step 5 of 5: tryptophan synthase (EC 4.2.1.20). Genes: trpB (MOPEL_029_01600, H5UQ72), trpA (MOPEL_029_01610, H5UQ73)
  (1S,2R)-1-C-(indol-3-yl)glycerol 3-phosphate + L-serine = D-glyceraldehyde 3-phosphate + L-tryptophan + H2O [RHEA:10532]

Pathway: L-tryptophan biosynthesis (amino-acid biosynthesis) in Mobilicoccus pelagius NBRC 104925.
